AMP biosynthesis via de novo pathway in Streptomyces nanshensis

Class: Purine metabolism. Proteins placed by automatic annotation (unreviewed entries).

Sub-pathway: AMP from IMP
Step 1 of 2: adenylosuccinate synthase (EC 6.3.4.4). Genes: purA (AN218_19925, A0A1E7L1H6), purA (AN221_35735, A0A1E7LIT5)
  IMP + L-aspartate + GTP = N(6)-(1,2-dicarboxyethyl)-AMP + GDP + phosphate + 2 H(+) [RHEA:15753]
Step 2 of 2: adenylosuccinate lyase (EC 4.3.2.2). Genes: AN221_23315 (A0A1E7LPJ4)
  N(6)-(1,2-dicarboxyethyl)-AMP = fumarate + AMP [RHEA:16853]
  (2S)-2-[5-amino-1-(5-phospho-beta-D-ribosyl)imidazole-4-carboxamido]succinate = 5-amino-1-(5-phospho-beta-D-ribosyl)imidazole-4-carboxamide + fumarate [RHEA:23920]
Step 2 of 2: adenylosuccinate lyase (EC 4.3.2.2). Genes: AN218_17725 (A0A1E7L2M4)
  (2S)-2-[5-amino-1-(5-phospho-beta-D-ribosyl)imidazole-4-carboxamido]succinate = 5-amino-1-(5-phospho-beta-D-ribosyl)imidazole-4-carboxamide + fumarate [RHEA:23920]
  N(6)-(1,2-dicarboxyethyl)-AMP = fumarate + AMP [RHEA:16853]
